Organism: Trichinella britovi. Proteins placed by automatic annotation (unreviewed entries).

Sub-pathway: L-cysteine from L-homocysteine and L-serine
Step 1 of 2: cystathionine beta-synthase (EC 4.2.1.22). Genes: Cbs (T03_9433, A0A0V1CES5)
  L-homocysteine + L-serine = L,L-cystathionine + H2O [RHEA:10112]

Not placed at a step:
Other members. Genes: cth-2 (T03_7637, A0A0V1DG97)

Pathway: L-cysteine biosynthesis (amino-acid biosynthesis) in Trichinella britovi.
